RNA processing > organelle machinery > RNA modification > C-to-U RNA editing > RNA editing factor (MORF)
Manihot esculenta, MapMan bin assignment (MapMan store resource 540)

Identifier: 16.6.2.2.1
Parent bin: RNA processing > organelle machinery > RNA modification > C-to-U RNA editing

Genes assigned to this bin (7):
LOC110600895, LOC110602616, LOC110603750, LOC110604520, LOC110625068, LOC110627645, manes.03g102700
